Gluconeogenesis in Usitatibacter palustris Swamp67

Genome GCF_013003985.1 (Betaproteobacteria); 3 of 6 orthologous groups present.

- PpsA, Phosphoenolpyruvate synthase/pyruvate phosphate dikinase (COG0574; EC 2.7.9.1;EC 2.7.9.2): DSM104440_RS04925 (WP_171160952.1, 1201 aa)
- PckG, Phosphoenolpyruvate carboxykinase, GTP-dependent (COG1274; EC 4.1.1.32): DSM104440_RS14470 (WP_246212012.1, 610 aa)
- SuhB, Archaeal fructose-1,6-bisphosphatase (COG0483; EC 3.1.3.11): DSM104440_RS19295 (WP_212758235.1, 260 aa)
Not found in this genome: PckA (COG1866), Fbp (COG0158), FbpC (COG3855)
